Glycolysis / Gluconeogenesis in Thalassobius aestuarii DSM 15283
Subsystem of EMBL GEMs Thalassobius aestuarii DSM 15283, a genome-scale metabolic model of Thalassobius aestuarii DSM 15283. It holds 16 reactions and 22 genes.
The model file names no subsystems; reactions are grouped by the subsystem or pathway that their identifiers have in BiGG, VMH, KEGG or MetaCyc, so a group may be only a fragment of its pathway.

- D-Glycerate 2-phosphate ⇌ H2O + Phosphoenolpyruvate in the cytosol. Enolase (EC 4.2.1.11), encoded by WP_093094016.1.
- ADP + H+ + Phosphoenolpyruvate → ATP + Pyruvate in the cytosol. Pyruvate kinase (EC 2.7.1.40), encoded by WP_093091728.1 or WP_093094439.1.
- Coenzyme A + Nicotinamide adenine dinucleotide + Pyruvate → Acetyl-CoA + CO2 + Nicotinamide adenine dinucleotide - reduced in the cytosol. Pyruvate dehydrogenase (EC 2.3.1.12), encoded by (WP_093090216.1 and WP_093094802.1 and WP_093094803.1) or (WP_093094802.1 and WP_093094803.1 and WP_093094804.1).
- D-Fructose 1,6-bisphosphate ⇌ Dihydroxyacetone phosphate + Glyceraldehyde 3-phosphate in the cytosol. Fructose-bisphosphate aldolase (EC 4.1.2.13), encoded by WP_093094415.1.
- Dihydroxyacetone phosphate ⇌ Glyceraldehyde 3-phosphate in the cytosol. Triose-phosphate isomerase (EC 5.3.1.1), encoded by WP_093093308.1 or WP_093094479.1.
- Glyceraldehyde 3-phosphate + Nicotinamide adenine dinucleotide + Phosphate ⇌ 3-Phospho-D-glyceroyl phosphate + H+ + Nicotinamide adenine dinucleotide - reduced in the cytosol. Glyceraldehyde-3-phosphate dehydrogenase (EC 1.2.1.59), encoded by WP_093095047.1 or WP_093095216.1 or WP_093095321.1.
- 3-Phospho-D-glyceroyl phosphate + H+ + Nicotinamide adenine dinucleotide phosphate - reduced → Glyceraldehyde 3-phosphate + Nicotinamide adenine dinucleotide phosphate + Phosphate in the cytosol. Glyceraldehyde-3-phosphate dehydrogenase (NAD(P)+) (phosphorylating) (EC 1.2.1.59), encoded by WP_093095047.1 or WP_093095321.1.
- 3-Phospho-D-glycerate + ATP ⇌ 3-Phospho-D-glyceroyl phosphate + ADP in the cytosol. Phosphoglycerate kinase (EC 2.7.2.3), encoded by WP_093094479.1.
- D-Fructose 1,6-bisphosphate + H2O → D-Fructose 6-phosphate + Phosphate in the cytosol. Fructose-bisphosphatase (EC 3.1.3.11), encoded by WP_093095773.1.
- D-Glucose 6-phosphate ⇌ D-Fructose 6-phosphate in the cytosol. Glucose-6-phosphate isomerase (EC 5.3.1.9), encoded by WP_093094264.1.
- ATP + D-Glucose → ADP + D-Glucose 6-phosphate + H+ in the cytosol. Hexokinase (D-glucose:ATP) (EC 2.7.1.2), encoded by WP_093095732.1 or WP_093095741.1.
- GTP + Oxaloacetate → CO2 + GDP + Phosphoenolpyruvate in the cytosol. PEPCK re (EC 4.1.1.32), encoded by WP_093096608.1.
- D-Glycerate 2-phosphate ⇌ 3-Phospho-D-glycerate in the cytosol. Phosphoglycerate mutase (EC 5.4.2.12), encoded by WP_093091580.1 or WP_093093361.1 or WP_093093567.1.
- Glycogen + Phosphate → D-Glucose 1-phosphate in the cytosol. Glycogen phosphorylase, no gene assigned.
- ATP + D-Glucose 1-phosphate + H+ → ADPglucose + Diphosphate in the cytosol. Glucose-1-phosphate adenylyltransferase (EC 2.7.7.27), encoded by WP_093097213.1.
- ADPglucose → ADP + Glycogen + H+ in the cytosol. Glycogen synthase (ADPGlc) (EC 2.4.1.21), no gene assigned.